Thyroid hormone signaling pathway - Mastomys coucha (southern multimammate mouse)
KEGG pathway mcoc04919
Organism: Mastomys coucha (southern multimammate mouse) (Eukaryotes > Animals > Mammals > Rodents)
Projected from a reference pathway through KEGG orthologs, so not all of it need apply to this organism.
Class: Organismal Systems > Endocrine system

The thyroid hormones (THs) are important regulators of growth, development and metabolism. The action of TH is mainly mediated by T3 (3,5,3'-triiodo-L-thyronine). Thyroid hormones, L-thyroxine (T4) and T3 enter the cell through transporter proteins. Although the major form of TH in the blood is T4, it is converted to the more active hormone T3 within cells. T3 binds to nuclear thyroid hormone receptors (TRs), which functions as a ligand-dependent transcription factor and controls the expression of target genes (genomic action). Nongenomic mechanisms of action is initiated at the integrin receptor. The plasma membrane alpha(v)beta(3)-integrin has distinct binding sites for T3 and T4. One binding site binds only T3 and activates the phosphatidylinositol 3-kinase (PI3K) pathway. The other binding site binds both T3 and T4 and activates the ERK1/2 MAP kinase pathway.

[Interactions and regulation (reference wiring, genes placed by orthology)]
Triiodothyronine activates the complex of Itgb3 + Itgav.
The complex of Itgb3 + Itgav indirectly activates Plcb3 group (Plcb3, Plcb2, Plcb1, Plcb4, Plcd3, Plcd4, Plcd1, Plce1, Plcg1, Plcg2, Plcz1) and Kras/Nras.
Kras/Nras activates Raf1.
Raf1 activates Map2k1/Map2k2 by phosphorylation.
Map2k1/Map2k2 activates Mapk3/Mapk6/Mapk1 by phosphorylation.
Mapk3/Mapk6/Mapk1 activates Stat1, Tp53, Esr1 and Thrb by phosphorylation.
Mapk3/Mapk6/Mapk1 activates Atp1a4 group (Atp1a4, Atp1a3, Atp1a1, Atp1b1, Atp1b3, Atp1b2, Atp1b4, Fxyd2, 116103692 [ATP1A]).
Plcb3 group activates D-myo-Inositol 1,4,5-trisphosphate and Diacylglycerol.
Diacylglycerol activates Prkca/Prkcb/Prkcg.
Prkca/Prkcb/Prkcg indirectly activates Mapk3/Mapk6/Mapk1.
Prkca/Prkcb/Prkcg activates Slc9a1 by phosphorylation.
3',5'-Cyclic AMP activates Prkacb/Prkaca.
Prkacb/Prkaca activates Map2k1/Map2k2.
The complex of Ncor1 + Sin3a + Hdac1/Hdac2/Hdac3 binds the complex of Thra/Thrb + Rxra/Rxrb/Rxrg.
Triiodothyronine binds Thra/Thrb.
Thyroxine activates the complex of Itgb3 + Itgav.
Calcium cation activates Prkca/Prkcb/Prkcg.
The complex of Kat2b/Kat2a + Ncoa1/Ncoa2/Ncoa3 + Crebbp/Ep300 binds the complex of Thra/Thrb + Rxra/Rxrb/Rxrg.
The complex of Med4 group (Med4, Med12l, Med12, Med13l, Med13, Med14, Med16, Med17, Med24, Med27, Med30, 116104595 [MED14]) + Med1 + Med4 group binds the complex of Thra/Thrb + Rxra/Rxrb/Rxrg.
Triiodothyronine activates the complex of Itgb3 + Itgav.
The complex of Itgb3 + Itgav activates Src.
Src activates Pik3ca group (Pik3ca, Pik3cd, Pik3cb, Pik3r3, Pik3r1, Pik3r2) by phosphorylation.
Pik3ca group indirectly activates Atp1a4 group.
Pik3ca group activates Phosphatidylinositol-3,4,5-trisphosphate.
Pik3ca group activates Thra.
Pik3ca group indirectly induces expression of Rcan2 and Hif1a.
Phosphatidylinositol-3,4,5-trisphosphate activates Akt2/Akt3/Akt1.
Akt2/Akt3/Akt1 activates Mdm2, Tbc1d4 and Pfkfb2 by phosphorylation.
Akt2/Akt3/Akt1 inhibits Gsk3b, Tsc2, Bad, Foxo1 and Casp9 by phosphorylation.
Tsc2 inhibits Rheb.
Rheb activates Mtor.
Gsk3b inhibits Ctnnb1 by phosphorylation.
Mdm2 inhibits Tp53.
Hif1a induces expression of Slc2a1 and Pfkp/Pfkl/Pfkm.
Thrb induces expression of Ccnd1, Gata4, Rcan1, Hif1a, Myc, 116084148 [MYH6_7]/116084149 [MYH6_7], Atp2a1/Atp2a2/Atp2a3, Pln, Wnt4 and Ctnnb1.
Triiodothyronine binds Thrb and Thra.
Thrb activates Pik3ca group.
Pdpk1 activates Akt2/Akt3/Akt1.
Thra induces expression of 116084148 [MYH6_7]/116084149 [MYH6_7], Atp2a1/Atp2a2/Atp2a3, Pln, Wnt4, Ctnnb1, Notch1 group (Notch1, Notch2, Notch3, Notch4) and Bmp4.
Thyroxine binds Thra.
Thra activates Actb/Actg1/116099290 [ACTB_G1].

[Genes]
Prkacb (116093928): cAMP-dependent protein kinase catalytic subunit beta isoform X1 [K04345; EC 2.7.11.11]
Prkaca (116069698): cAMP-dependent protein kinase catalytic subunit alpha isoform X1 [K04345; EC 2.7.11.11]
Itgav (116090387): integrin alpha-V isoform X1 [K06487]
Itgb3 (116076922): integrin beta-3 [K06493]
Kras (116099791): GTPase KRas isoform X1 [K07827]
Nras (116093530): GTPase NRas [K07828]
Raf1 (116099433): RAF proto-oncogene serine/threonine-protein kinase isoform X1 [K04366; EC 2.7.11.1]
Map2k1 (116073764): dual specificity mitogen-activated protein kinase kinase 1 [K04368; EC 2.7.12.2]
Map2k2 (116076013): dual specificity mitogen-activated protein kinase kinase 2 isoform X1 [K04369; EC 2.7.12.2]
Mapk3 (116102969): mitogen-activated protein kinase 3 [K04371; EC 2.7.11.24]
Mapk6 (116073648): mitogen-activated protein kinase 6 [K04371; EC 2.7.11.24]
Mapk1 (116085641): mitogen-activated protein kinase 1 [K04371; EC 2.7.11.24]
Stat1 (116088407): signal transducer and activator of transcription 1-alpha/beta [K11220]
Tp53 (116077116): cellular tumor antigen p53 isoform X1 [K04451]
Esr1 (116078810): estrogen receptor [K08550]
Thrb (116084128): thyroid hormone receptor beta [K08362]
Ncor1 (116078675): nuclear receptor corepressor 1 [K04650]
Sin3a (116073623): paired amphipathic helix protein Sin3a [K11644]
Hdac1 (116096707): histone deacetylase 1 [K06067; EC 3.5.1.98]
Hdac2 (116074400): histone deacetylase 2 [K06067; EC 3.5.1.98]
Hdac3 (116087069): histone deacetylase 3 [K11404; EC 3.5.1.98]
Thra (116076773): thyroid hormone receptor alpha [K05547]
Rxra (116089888): retinoic acid receptor RXR-alpha isoform X1 [K08524]
Rxrb (116074254): retinoic acid receptor RXR-beta isoform X1 [K08525]
Rxrg (116103078): retinoic acid receptor RXR-gamma isoform X1 [K08526]
Kat2b (116075450): histone acetyltransferase KAT2B isoform X1 [K06062; EC 2.3.1.48]
Kat2a (116077805): histone acetyltransferase KAT2A isoform X1 [K06062; EC 2.3.1.48]
Ncoa1 (116079752): nuclear receptor coactivator 1 isoform X1 [K09101; EC 2.3.1.48]
Ncoa2 (116088180): nuclear receptor coactivator 2 isoform X1 [K11255]
Ncoa3 (116091403): nuclear receptor coactivator 3 isoform X1 [K11256; EC 2.3.1.48]
Crebbp (116084175): CREB-binding protein isoform X1 [K04498; EC 2.3.1.48]
Ep300 (116076368): histone acetyltransferase p300 isoform X1 [K04498; EC 2.3.1.48]
Med4 (116084714): mediator of RNA polymerase II transcription subunit 4 [K15146]
Med12l (116092919): mediator of RNA polymerase II transcription subunit 12-like protein isoform X1 [K15162]
Med12 (116087189): mediator of RNA polymerase II transcription subunit 12 isoform X1 [K15162]
Med13l (116068298): mediator of RNA polymerase II transcription subunit 13-like isoform X1 [K15164]
Med13 (116078835): mediator of RNA polymerase II transcription subunit 13 isoform X1 [K15164]
116104595: mediator of RNA polymerase II transcription subunit 14-like [K15156]
Med14 (116091028): mediator of RNA polymerase II transcription subunit 14 [K15156]
Med16 (116076100): mediator of RNA polymerase II transcription subunit 16 isoform X1 [K15159]
Med17 (116072926): mediator of RNA polymerase II transcription subunit 17 isoform X1 [K15133]
Med24 (116077720): mediator of RNA polymerase II transcription subunit 24 isoform X1 [K15167]
Med27 (116089918): mediator of RNA polymerase II transcription subunit 27 isoform X1 [K15170]
Med30 (116082113): mediator of RNA polymerase II transcription subunit 30 [K15143]
Med1 (116076782): mediator of RNA polymerase II transcription subunit 1 isoform X1 [K15144]
Ccnd1 (116103285): G1/S-specific cyclin-D1 isoform X1 [K04503]
Gata4 (116084938): transcription factor GATA-4 isoform X1 [K09183]
Rcan1 (116086154): calcipressin-1 isoform X1 [K17901]
Hif1a (116081194): hypoxia-inducible factor 1-alpha isoform X1 [K08268]
Myc (116082253): myc proto-oncogene protein [K04377]
116084148: LOW QUALITY PROTEIN: myosin-6-like [K17751]
116084149: myosin-7 [K17751]
Atp2a1 (116102951): sarcoplasmic/endoplasmic reticulum calcium ATPase 1 [K05853; EC 7.2.2.10]
Atp2a2 (116068368): sarcoplasmic/endoplasmic reticulum calcium ATPase 2 [K05853; EC 7.2.2.10]
Atp2a3 (116077667): sarcoplasmic/endoplasmic reticulum calcium ATPase 3 isoform X1 [K05853; EC 7.2.2.10]
Pln (116075109): cardiac phospholamban [K05852]
Wnt4 (116096876): protein Wnt-4 [K00408]
Ctnnb1 (116073724): catenin beta-1 [K02105]
Notch1 (116089856): neurogenic locus notch homolog protein 1 [K02599]
Notch2 (116093487): neurogenic locus notch homolog protein 2 [K20994]
Notch3 (116075773): neurogenic locus notch homolog protein 3 [K20995]
Notch4 (116075324): neurogenic locus notch homolog protein 4 isoform X1 [K20996]
Bmp4 (116084889): bone morphogenetic protein 4 isoform X1 [K04662]
Plcb3 (116103465): 1-phosphatidylinositol 4,5-bisphosphate phosphodiesterase beta-3 [K05858; EC 3.1.4.11]
Plcb2 (116090695): 1-phosphatidylinositol 4,5-bisphosphate phosphodiesterase beta-2 isoform X1 [K05858; EC 3.1.4.11]
Plcb1 (116090998): 1-phosphatidylinositol 4,5-bisphosphate phosphodiesterase beta-1 isoform X1 [K05858; EC 3.1.4.11]
Plcb4 (116090999): 1-phosphatidylinositol 4,5-bisphosphate phosphodiesterase beta-4 isoform X1 [K05858; EC 3.1.4.11]
Plcd3 (116076727): 1-phosphatidylinositol 4,5-bisphosphate phosphodiesterase delta-3 isoform X1 [K05857; EC 3.1.4.11]
Plcd4 (116088574): 1-phosphatidylinositol 4,5-bisphosphate phosphodiesterase delta-4 [K05857; EC 3.1.4.11]
Plcd1 (116072648): 1-phosphatidylinositol 4,5-bisphosphate phosphodiesterase delta-1 isoform X1 [K05857; EC 3.1.4.11]
Plce1 (116103808): 1-phosphatidylinositol 4,5-bisphosphate phosphodiesterase epsilon-1 isoform X1 [K05860; EC 3.1.4.11]
Plcg1 (116091317): 1-phosphatidylinositol 4,5-bisphosphate phosphodiesterase gamma-1 isoform X1 [K01116; EC 3.1.4.11]
Plcg2 (116070251): 1-phosphatidylinositol 4,5-bisphosphate phosphodiesterase gamma-2 isoform X1 [K05859; EC 3.1.4.11]
Plcz1 (116099747): 1-phosphatidylinositol 4,5-bisphosphate phosphodiesterase zeta-1 isoform X1 [K05861; EC 3.1.4.11]
Prkca (116076783): protein kinase C alpha type isoform X1 [K02677; EC 2.7.11.13]
Prkcb (116102917): protein kinase C beta type isoform X1 [K19662; EC 2.7.11.13]
Prkcg (116101512): protein kinase C gamma type isoform X1 [K19663; EC 2.7.11.13]
Slc9a1 (116096786): sodium/hydrogen exchanger 1 isoform X1 [K05742]
Atp1a4 (116103673): sodium/potassium-transporting ATPase subunit alpha-4 isoform X1 [K01539; EC 7.2.2.13]
116103692: sodium/potassium-transporting ATPase subunit alpha-2 [K01539; EC 7.2.2.13]
Atp1a3 (116101831): sodium/potassium-transporting ATPase subunit alpha-3 isoform X1 [K01539; EC 7.2.2.13]
Atp1a1 (116093511): sodium/potassium-transporting ATPase subunit alpha-1 [K01539; EC 7.2.2.13]
Atp1b1 (116102747): sodium/potassium-transporting ATPase subunit beta-1 [K01540]
Atp1b3 (116073688): sodium/potassium-transporting ATPase subunit beta-3 [K01540]
Atp1b2 (116078308): sodium/potassium-transporting ATPase subunit beta-2 [K01540]
Atp1b4 (116091278): protein ATP1B4 [K01540]
Fxyd2 (116073772): sodium/potassium-transporting ATPase subunit gamma isoform X1 [K01538]
Slc16a2 (116087547): monocarboxylate transporter 8 [K08231]
Slc16a10 (116074296): monocarboxylate transporter 10 [K08187]
Src (116091289): proto-oncogene tyrosine-protein kinase Src isoform X1 [K05704; EC 2.7.10.2]
Pik3ca (116095058): phosphatidylinositol 4,5-bisphosphate 3-kinase catalytic subunit alpha isoform isoform X1 [K00922; EC 2.7.1.153]
Pik3cd (116097037): phosphatidylinositol 4,5-bisphosphate 3-kinase catalytic subunit delta isoform isoform X1 [K00922; EC 2.7.1.153]
Pik3cb (116073929): phosphatidylinositol 4,5-bisphosphate 3-kinase catalytic subunit beta isoform isoform X1 [K00922; EC 2.7.1.153]
Pik3r3 (116096465): phosphatidylinositol 3-kinase regulatory subunit gamma isoform X1 [K02649]
Pik3r1 (116083721): phosphatidylinositol 3-kinase regulatory subunit alpha isoform X1 [K02649]
Pik3r2 (116069491): phosphatidylinositol 3-kinase regulatory subunit beta [K02649]
Pdpk1 (116078189): 3-phosphoinositide-dependent protein kinase 1 isoform X1 [K06276; EC 2.7.11.1]
Akt2 (116101889): RAC-beta serine/threonine-protein kinase [K04456; EC 2.7.11.1]
Akt3 (116104026): RAC-gamma serine/threonine-protein kinase isoform X1 [K04456; EC 2.7.11.1]
Akt1 (116079779): RAC-alpha serine/threonine-protein kinase [K04456; EC 2.7.11.1]
Gsk3b (116085894): glycogen synthase kinase-3 beta isoform X1 [K03083; EC 2.7.11.26]
Mdm2 (116075923): E3 ubiquitin-protein ligase Mdm2 isoform X1 [K06643; EC 2.3.2.27]
Tsc2 (116078562): tuberin isoform X1 [K07207]
Rheb (116097567): GTP-binding protein Rheb [K07208]
Mtor (116097015): serine/threonine-protein kinase mTOR isoform X1 [K07203; EC 2.7.11.1]
Tbc1d4 (116085380): TBC1 domain family member 4 isoform X1 [K17902]
Pfkfb2 (116098661): 6-phosphofructo-2-kinase/fructose-2, 6-bisphosphatase 2 isoform X1 [K19029; EC 2.7.1.105, 3.1.3.46]
Bad (116103467): bcl2-associated agonist of cell death isoform X1 [K02158]
Foxo1 (116094452): forkhead box protein O1 [K07201]
Casp9 (116096967): caspase-9 [K04399; EC 3.4.22.62]
Rcan2 (116074304): calcipressin-2 isoform X1 [K17903]
Slc2a1 (116096528): solute carrier family 2, facilitated glucose transporter member 1 [K07299]
Pfkp (116082742): ATP-dependent 6-phosphofructokinase, platelet type isoform X1 [K00850; EC 2.7.1.11]
Pfkl (116074891): ATP-dependent 6-phosphofructokinase, liver type [K00850; EC 2.7.1.11]
Pfkm (116078880): ATP-dependent 6-phosphofructokinase, muscle type isoform X1 [K00850; EC 2.7.1.11]
Slco1c1 (116099753): solute carrier organic anion transporter family member 1C1 [K08747]
Dio1 (116095481): type I iodothyronine deiodinase isoform X1 [K01562; EC 1.21.99.4]
Dio2 (116080635): type II iodothyronine deiodinase [K17904; EC 1.21.99.4]
Dio3 (116080664): thyroxine 5-deiodinase [K07754; EC 1.21.99.3]
116099290: actin-85C-like [K05692]
Actb (116068700): actin, cytoplasmic 1 [K05692]
Actg1 (116078777): actin, cytoplasmic 2 [K05692]

[Compounds on the reference map, across all species]
Calcium cation; H+; Diacylglycerol; Potassium cation; 3',5'-Cyclic AMP; D-myo-Inositol 1,4,5-trisphosphate; Sodium cation; Thyroxine; Triiodothyronine; Phosphatidylinositol-3,4,5-trisphosphate; 3,3',5'-Triiodo-L-thyronine

[Related pathways]
Glycolysis / Gluconeogenesis; MAPK signaling pathway; Calcium signaling pathway; HIF-1 signaling pathway; p53 signaling pathway; mTOR signaling pathway; PI3K-Akt signaling pathway; Cardiac muscle contraction; Wnt signaling pathway; Notch signaling pathway; Regulation of actin cytoskeleton; Thyroid hormone synthesis
